Organism: Durio zibethinus
Source: MapMan bin assignment (PLAZA 5.0)

Genes assigned to this bin (1):
- Duzib235G0974

MapMan bin: RNA processing > organelle machinery > ribonuclease activities > endoribonuclease (RNC3/4)
Identifier: 16.11.1.8
Parent bin: RNA processing > organelle machinery > ribonuclease activities
